Starch and sucrose metabolism in Roseburia hominis ERR1022292
Subsystem of AGORA2 Roseburia hominis ERR1022292, a genome-scale metabolic model of Roseburia hominis ERR1022292, version 2.01. It holds 19 reactions and 25 genes.

1. 1,4-beta-D-Glucan glucohydrolase, EC 3.2.1.21
   cellobiose + Water => 2 D-glucose  (cytosol)
   Genes: ERR1022292.contigs.RAST.CDS.1210 or ERR1022292.contigs.RAST.CDS.5872 or ERR1022292.contigs.RAST.CDS.650 or ERR1022292.contigs.RAST.CDS.2307 or ERR1022292.contigs.RAST.CDS.4104 or ERR1022292.contigs.RAST.CDS.4746 or ERR1022292.contigs.RAST.CDS.3052 or ERR1022292.contigs.RAST.CDS.2490 or ERR1022292.contigs.RAST.CDS.5460
   MetaNetX MNXR6106

2. beta-glucosidase (methyl-alpha-D-glucoside), EC 3.2.1.21
   Water + alpha-Methyl-D-glucoside <=> D-glucose + methanol  (cytosol)
   Genes: ERR1022292.contigs.RAST.CDS.2490 or ERR1022292.contigs.RAST.CDS.5460 or ERR1022292.contigs.RAST.CDS.3052 or ERR1022292.contigs.RAST.CDS.2307 or ERR1022292.contigs.RAST.CDS.1210 or ERR1022292.contigs.RAST.CDS.5872 or ERR1022292.contigs.RAST.CDS.650 or ERR1022292.contigs.RAST.CDS.4746 or ERR1022292.contigs.RAST.CDS.4104
   MetaNetX MNXR94312

3. beta-glucosidase, EC 3.2.1.21
   Water + beta-Methylglucoside <=> D-glucose + methanol  (cytosol)
   Genes: ERR1022292.contigs.RAST.CDS.3052 or ERR1022292.contigs.RAST.CDS.5460 or ERR1022292.contigs.RAST.CDS.2490 or ERR1022292.contigs.RAST.CDS.4104 or ERR1022292.contigs.RAST.CDS.4746 or ERR1022292.contigs.RAST.CDS.1210 or ERR1022292.contigs.RAST.CDS.650 or ERR1022292.contigs.RAST.CDS.5872 or ERR1022292.contigs.RAST.CDS.2307
   MetaNetX MNXR94313

4. Maltodextrin glucosidase (dextrin), EC 3.2.1.20
   Dextrin + 5 Water => 6 D-glucose  (cytosol)
   Genes: ERR1022292.contigs.RAST.CDS.2178 or ERR1022292.contigs.RAST.CDS.4477
   MetaNetX MNXR94314

5. beta-fructofuranosidase, EC 3.2.1.26
   Water + Sucrose 6-phosphate => D-Fructose + D-Glucose 6-phosphate  (cytosol)
   Genes: ERR1022292.contigs.RAST.CDS.1428 or ERR1022292.contigs.RAST.CDS.1456
   MetaNetX MNXR82862

6. glycogen synthase (ADPGlc), EC 2.4.1.21
   ADP alpha-D-glucoside(2-) => ADP + Glycogen + proton  (cytosol)
   Genes: ERR1022292.contigs.RAST.CDS.5059 or ERR1022292.contigs.RAST.CDS.5195 or ERR1022292.contigs.RAST.CDS.399 or ERR1022292.contigs.RAST.CDS.2928
   MetaNetX MNXR80378

7. glycogen phosphorylase
   Glycogen + hydrogenphosphate => D-Glucose 1-phosphate  (cytosol)
   Genes: ERR1022292.contigs.RAST.CDS.4152 or ERR1022292.contigs.RAST.CDS.3697 or ERR1022292.contigs.RAST.CDS.2168 or ERR1022292.contigs.RAST.CDS.84
   MetaNetX MNXR93939

8. Isomaltose 6-alpha-D-glucanohydrolase, EC 3.2.1.10
   Water + Isomaltose, Brachiose => 2 D-glucose  (cytosol)
   Genes: ERR1022292.contigs.RAST.CDS.2178 or ERR1022292.contigs.RAST.CDS.4477
   MetaNetX MNXR93734

9. maltose-6-phosphate hydrolase, EC 3.2.1.122
   Water + Maltose 6-phosphate => D-Glucose 6-phosphate + D-glucose  (cytosol)
   MetaNetX MNXR93691

10. Amylomaltase (maltotriose), EC 2.4.1.25
   Maltose + maltotriose => D-glucose + Maltotetraose  (cytosol)
   Genes: ERR1022292.contigs.RAST.CDS.2230 or ERR1022292.contigs.RAST.CDS.612 or ERR1022292.contigs.RAST.CDS.2169
   MetaNetX MNXR94163

11. Amylomaltase (maltotetraose), EC 2.4.1.25
   Maltose + Maltotetraose => D-glucose + maltopentaose  (cytosol)
   Genes: ERR1022292.contigs.RAST.CDS.2230 or ERR1022292.contigs.RAST.CDS.612 or ERR1022292.contigs.RAST.CDS.2169
   MetaNetX MNXR94164

12. Amylomaltase (maltopentaose), EC 2.4.1.25
   Maltose + maltopentaose => D-glucose + Maltohexaose  (cytosol)
   Genes: ERR1022292.contigs.RAST.CDS.2230 or ERR1022292.contigs.RAST.CDS.612 or ERR1022292.contigs.RAST.CDS.2169
   MetaNetX MNXR94165

13. Amylomaltase (maltohexaose), EC 2.4.1.25
   Maltose + Maltohexaose => D-glucose + maltoheptaose  (cytosol)
   Genes: ERR1022292.contigs.RAST.CDS.2169 or ERR1022292.contigs.RAST.CDS.612 or ERR1022292.contigs.RAST.CDS.2230
   MetaNetX MNXR94166

14. Maltodextrin glucosidase (maltoheptaose), EC 3.2.1.1
   Water + maltoheptaose => D-glucose + Maltohexaose  (cytosol)
   Genes: ERR1022292.contigs.RAST.CDS.2178 or ERR1022292.contigs.RAST.CDS.4477
   MetaNetX MNXR94230

15. Maltodextrin glucosidase (maltohexaose), EC 3.2.1.1
   Water + Maltohexaose => D-glucose + maltopentaose  (cytosol)
   Genes: ERR1022292.contigs.RAST.CDS.4477 or ERR1022292.contigs.RAST.CDS.2178
   MetaNetX MNXR94229

16. Maltodextrin glucosidase (maltopentaose), EC 3.2.1.1
   Water + maltopentaose => D-glucose + Maltotetraose  (cytosol)
   Genes: ERR1022292.contigs.RAST.CDS.2178 or ERR1022292.contigs.RAST.CDS.4477
   MetaNetX MNXR93798

17. Maltodextrin glucosidase (maltotetraose), EC 3.2.1.1
   Water + Maltotetraose => D-glucose + maltotriose  (cytosol)
   Genes: ERR1022292.contigs.RAST.CDS.2178 or ERR1022292.contigs.RAST.CDS.4477
   MetaNetX MNXR94228

18. Maltodextrin Glucosidase (Maltotriose), EC 3.2.1.20
   Water + maltotriose => D-glucose + Maltose  (cytosol)
   Genes: ERR1022292.contigs.RAST.CDS.4477 or ERR1022292.contigs.RAST.CDS.2178
   MetaNetX MNXR101619

19. Alpha-Glucosidase, EC 3.2.1.20
   Water + Maltose => 2 D-glucose  (cytosol)
   Genes: (ERR1022292.contigs.RAST.CDS.4477 or ERR1022292.contigs.RAST.CDS.2178) or ERR1022292.contigs.RAST.CDS.2005
   KEGG R00028; MetaNetX MNXR101350

Genes: ERR1022292.contigs.RAST.CDS.2230, ERR1022292.contigs.RAST.CDS.612, ERR1022292.contigs.RAST.CDS.2169, ERR1022292.contigs.RAST.CDS.1210, ERR1022292.contigs.RAST.CDS.5872, ERR1022292.contigs.RAST.CDS.650, ERR1022292.contigs.RAST.CDS.2307, ERR1022292.contigs.RAST.CDS.4104, ERR1022292.contigs.RAST.CDS.4746, ERR1022292.contigs.RAST.CDS.3052, ERR1022292.contigs.RAST.CDS.2490, ERR1022292.contigs.RAST.CDS.5460, ERR1022292.contigs.RAST.CDS.2178, ERR1022292.contigs.RAST.CDS.4477, ERR1022292.contigs.RAST.CDS.1428, ERR1022292.contigs.RAST.CDS.1456, ERR1022292.contigs.RAST.CDS.4152, ERR1022292.contigs.RAST.CDS.3697, ERR1022292.contigs.RAST.CDS.2168, ERR1022292.contigs.RAST.CDS.84, ERR1022292.contigs.RAST.CDS.5059, ERR1022292.contigs.RAST.CDS.5195, ERR1022292.contigs.RAST.CDS.399, ERR1022292.contigs.RAST.CDS.2928, ERR1022292.contigs.RAST.CDS.2005